Glycerophospholipid metabolism in Lacicoccus qingdaonensis

Class: Membrane lipid metabolism. Proteins placed by automatic annotation (unreviewed entries).

Member: glycerol-3-phosphate dehydrogenase [NAD(P)(+)] (EC 1.1.1.94); glycerol-3-phosphate dehydrogenase (NAD(+)) (EC 1.1.1.8). Genes: gpsA (SAMN05216216_104111, A0A1G9CLK1)
  sn-glycerol 3-phosphate + NAD(+) = dihydroxyacetone phosphate + NADH + H(+) [RHEA:11092]
  sn-glycerol 3-phosphate + NADP(+) = dihydroxyacetone phosphate + NADPH + H(+) [RHEA:11096]
